# Zpz_sc03663.1.g00040.1.am.mk targets (part 11 of 15)

Organism: Zoysia pacifica
Source: PlantRegMap

Genes with the motif in their promoter, continued:
Zpz_sc04185.1.g00030.1.am.mk, Zpz_sc00496.1.g00150.1.sm.mkhc, Zpz_sc00389.1.g00020.1.am.mk, Zpz_sc00024.1.g00470.1.am.mk, Zpz_sc00403.1.g00030.1.sm.mk, Zpz_sc00849.1.g00050.1.sm.mkhc, Zpz_sc00712.1.g00230.1.sm.mkhc, Zpz_sc00373.1.g00130.1.sm.mk, Zpz_sc03019.1.g00060.1.sm.mkhc, Zpz_sc00349.1.g00040.1.am.mk, Zpz_sc03360.1.g00070.1.sm.mk, Zpz_sc02633.1.g00070.1.am.mk, Zpz_sc01872.1.g00090.1.am.mk, Zpz_sc00142.1.g00500.1.sm.mkhc, Zpz_sc01272.1.g00020.1.am.mk, Zpz_sc02133.1.g00090.1.sm.mkhc, Zpz_sc02563.1.g00070.1.sm.mk, Zpz_sc04372.1.g00010.1.am.mk, Zpz_sc01872.1.g00050.1.sm.mkhc, Zpz_sc05157.1.g00020.1.sm.mkhc, Zpz_sc03278.1.g00020.1.am.mk, Zpz_sc00590.1.g00060.1.am.mk, Zpz_sc00344.1.g00290.1.sm.mkhc, Zpz_sc03783.1.g00040.1.am.mkhc, Zpz_sc00552.1.g00010.1.sm.mk,
Zpz_sc01240.1.g00050.1.am.mk, Zpz_sc04434.1.g00040.1.sm.mkhc, Zpz_sc00970.1.g00090.1.am.mkhc, Zpz_sc01277.1.g00060.1.sm.mkhc, Zpz_sc00254.1.g00230.1.sm.mk, Zpz_sc00744.1.g00070.1.am.mk, Zpz_sc00686.1.g00220.1.sm.mkhc, Zpz_sc01172.1.g00060.1.sm.mkhc, Zpz_sc02939.1.g00040.1.sm.mk, Zpz_sc02308.1.g00030.1.sm.mk, Zpz_sc00171.1.g00570.1.am.mk, Zpz_sc00517.1.g00250.1.sm.mk, Zpz_sc00588.1.g00400.1.sm.mk, Zpz_sc02616.1.g00040.1.sm.mkhc, Zpz_sc00327.1.g00220.1.sm.mkhc, Zpz_sc02270.1.g00030.1.sm.mk, Zpz_sc00001.1.g01650.1.am.mk, Zpz_sc00598.1.g00250.1.sm.mkhc, Zpz_sc00277.1.g00430.1.sm.mkhc, Zpz_sc00264.1.g00370.1.sm.mkhc, Zpz_sc02324.1.g00060.1.sm.mkhc, Zpz_sc00337.1.g00250.1.am.mk, Zpz_sc02144.1.g00080.1.am.mk, Zpz_sc01511.1.g00190.1.am.mk, Zpz_sc00334.1.g00040.1.am.mk,
Zpz_sc00794.1.g00100.1.sm.mkhc, Zpz_sc00979.1.g00210.1.sm.mk, Zpz_sc01251.1.g00130.1.sm.mkhc, Zpz_sc03436.1.g00080.1.sm.mk, Zpz_sc02072.1.g00060.1.sm.mkhc, Zpz_sc00190.1.g00040.1.sm.mk, Zpz_sc01739.1.g00050.1.am.mk, Zpz_sc00143.1.g00280.1.am.mkhc, Zpz_sc00031.1.g00720.1.am.mkhc, Zpz_sc00011.1.g00290.1.sm.mkhc, Zpz_sc00020.1.g00570.1.sm.mkhc, Zpz_sc04785.1.g00010.1.sm.mkhc, Zpz_sc02454.1.g00130.1.am.mk, Zpz_sc00024.1.g00420.1.sm.mk, Zpz_sc00537.1.g00220.1.am.mkhc, Zpz_sc00155.1.g00290.1.am.mk, Zpz_sc00095.1.g00440.1.sm.mkhc, Zpz_sc01223.1.g00090.1.sm.mk, Zpz_sc00282.1.g00190.1.sm.mk, Zpz_sc01092.1.g00090.1.sm.mkhc, Zpz_sc06683.1.g00020.1.sm.mk, Zpz_sc00450.1.g00050.1.sm.mk, Zpz_sc00414.1.g00150.1.sm.mk, Zpz_sc00007.1.g01740.1.am.mk, Zpz_sc02841.1.g00020.1.am.mk,
Zpz_sc00056.1.g00180.1.am.mk, Zpz_sc01352.1.g00020.1.am.mk, Zpz_sc00104.1.g00570.1.am.mk, Zpz_sc00332.1.g00160.1.sm.mkhc, Zpz_sc00394.1.g00200.1.sm.mkhc, Zpz_sc00115.1.g00370.1.am.mk, Zpz_sc00071.1.g00070.1.sm.mk, Zpz_sc03085.1.g00070.1.am.mkhc, Zpz_sc00970.1.g00140.1.sm.mk, Zpz_sc00412.1.g00180.1.am.mk, Zpz_sc00349.1.g00110.1.sm.mkhc, Zpz_sc01468.1.g00110.1.sm.mkhc, Zpz_sc01451.1.g00010.1.sm.mkhc, Zpz_sc00288.1.g00130.1.sm.mk, Zpz_sc01377.1.g00010.1.am.mk, Zpz_sc01211.1.g00210.1.sm.mk, Zpz_sc04331.1.g00020.1.sm.mkhc, Zpz_sc00075.1.g00090.1.am.mk, Zpz_sc01658.1.g00100.1.am.mk, Zpz_sc00614.1.g00300.1.sm.mk, Zpz_sc02531.1.g00080.1.am.mk, Zpz_sc01414.1.g00100.1.am.mk, Zpz_sc03426.1.g00010.1.am.mk, Zpz_sc00435.1.g00110.1.am.mk, Zpz_sc02448.1.g00100.1.sm.mk,
Zpz_sc00096.1.g00070.1.am.mk, Zpz_sc01065.1.g00140.1.am.mk, Zpz_sc01174.1.g00040.1.am.mk, Zpz_sc01022.1.g00110.1.am.mk, Zpz_sc01551.1.g00120.1.am.mk, Zpz_sc01916.1.g00140.1.sm.mkhc, Zpz_sc01846.1.g00130.1.am.mk, Zpz_sc04378.1.g00030.1.sm.mkhc, Zpz_sc02048.1.g00090.1.am.mk, Zpz_sc00899.1.g00200.1.sm.mkhc, Zpz_sc00538.1.g00070.1.sm.mk, Zpz_sc00802.1.g00060.1.sm.mkhc, Zpz_sc00816.1.g00290.1.sm.mk, Zpz_sc02722.1.g00100.1.sm.mkhc, Zpz_sc01329.1.g00100.1.sm.mkhc, Zpz_sc00051.1.g00090.1.sm.mk, Zpz_sc00523.1.g00150.1.sm.mk, Zpz_sc03791.1.g00050.1.am.mk, Zpz_sc01748.1.g00130.1.am.mk, Zpz_sc00274.1.g00040.1.sm.mkhc, Zpz_sc00279.1.g00270.1.am.mk, Zpz_sc01419.1.g00110.1.sm.mkhc, Zpz_sc00777.1.g00160.1.am.mk, Zpz_sc00045.1.g00600.1.am.mkhc, Zpz_sc00090.1.g00130.1.sm.mkhc,
Zpz_sc00242.1.g00240.1.am.mkhc, Zpz_sc00433.1.g00220.1.sm.mk, Zpz_sc00342.1.g00130.1.am.mk, Zpz_sc01270.1.g00110.1.am.mk, Zpz_sc04824.1.g00060.1.am.mk, Zpz_sc02834.1.g00010.1.am.mk, Zpz_sc00257.1.g00110.1.am.mk, Zpz_sc00011.1.g00860.1.sm.mkhc, Zpz_sc01530.1.g00050.1.sm.mkhc, Zpz_sc00048.1.g00190.1.am.mk, Zpz_sc00791.1.g00070.1.sm.mkhc, Zpz_sc00293.1.g00060.1.sm.mkhc, Zpz_sc02091.1.g00020.1.am.mk, Zpz_sc00890.1.g00120.1.sm.mkhc, Zpz_sc05734.1.g00010.1.sm.mk, Zpz_sc00110.1.g00270.1.sm.mk, Zpz_sc00143.1.g00230.1.sm.mk, Zpz_sc01265.1.g00110.1.sm.mkhc, Zpz_sc00294.1.g00060.1.sm.mk, Zpz_sc04400.1.g00040.1.am.mk, Zpz_sc00121.1.g00190.1.sm.mkhc, Zpz_sc00521.1.g00020.1.am.mk, Zpz_sc02159.1.g00030.1.sm.mk, Zpz_sc00606.1.g00160.1.am.mk, Zpz_sc00006.1.g00160.1.am.mk,
Zpz_sc02080.1.g00010.1.am.mk, Zpz_sc01675.1.g00060.1.sm.mkhc, Zpz_sc00876.1.g00150.1.am.mkhc, Zpz_sc07838.1.g00010.1.am.mk, Zpz_sc04246.1.g00040.1.sm.mkhc, Zpz_sc03075.1.g00050.1.sm.mkhc, Zpz_sc06267.1.g00020.1.am.mk, Zpz_sc00015.1.g00540.1.sm.mk, Zpz_sc00966.1.g00080.1.am.mk, Zpz_sc00485.1.g00130.1.am.mk, Zpz_sc00218.1.g00230.1.am.mk, Zpz_sc00245.1.g00060.1.sm.mkhc, Zpz_sc00050.1.g00060.1.sm.mkhc, Zpz_sc00829.1.g00090.1.sm.mkhc, Zpz_sc01676.1.g00030.1.am.mk, Zpz_sc00058.1.g00870.1.sm.mkhc, Zpz_sc00351.1.g00240.1.am.mk, Zpz_sc00095.1.g00270.1.am.mkhc, Zpz_sc00223.1.g00370.1.am.mk, Zpz_sc00340.1.g00050.1.sm.mk, Zpz_sc00703.1.g00190.1.am.mk, Zpz_sc00004.1.g00880.1.sm.mk, Zpz_sc00077.1.g00320.1.sm.mk, Zpz_sc00695.1.g00240.1.am.mk, Zpz_sc00421.1.g00300.1.sm.mk,
Zpz_sc05355.1.g00020.1.am.mk, Zpz_sc02088.1.g00060.1.am.mk, Zpz_sc02872.1.g00060.1.sm.mkhc, Zpz_sc01975.1.g00070.1.sm.mk, Zpz_sc00422.1.g00060.1.sm.mk, Zpz_sc05115.1.g00050.1.am.mk, Zpz_sc00282.1.g00380.1.sm.mk, Zpz_sc01365.1.g00050.1.sm.mk, Zpz_sc00522.1.g00230.1.sm.mkhc, Zpz_sc00847.1.g00130.1.sm.mk, Zpz_sc00978.1.g00090.1.am.mk, Zpz_sc00259.1.g00520.1.am.mk, Zpz_sc01893.1.g00130.1.sm.mkhc, Zpz_sc00839.1.g00170.1.am.mk, Zpz_sc00397.1.g00030.1.am.mk, Zpz_sc03582.1.g00090.1.am.mk, Zpz_sc00986.1.g00080.1.sm.mk, Zpz_sc02197.1.g00100.1.sm.mk, Zpz_sc00557.1.g00060.1.am.mk, Zpz_sc00550.1.g00290.1.sm.mk, Zpz_sc00001.1.g00520.1.sm.mk, Zpz_sc00521.1.g00360.1.am.mk, Zpz_sc01678.1.g00030.1.am.mk, Zpz_sc00012.1.g00880.1.am.mk, Zpz_sc01725.1.g00050.1.sm.mkhc,
Zpz_sc00841.1.g00130.1.sm.mk, Zpz_sc01525.1.g00120.1.sm.mk, Zpz_sc00298.1.g00160.1.sm.mkhc, Zpz_sc00045.1.g00690.1.am.mk, Zpz_sc00001.1.g00140.1.sm.mk, Zpz_sc00032.1.g00800.1.am.mk, Zpz_sc00368.1.g00240.1.sm.mkhc, Zpz_sc03480.1.g00020.1.sm.mk, Zpz_sc01568.1.g00110.1.sm.mk, Zpz_sc03601.1.g00060.1.sm.mk, Zpz_sc00540.1.g00110.1.sm.mk, Zpz_sc00030.1.g00980.1.sm.mk, Zpz_sc01716.1.g00160.1.am.mkhc, Zpz_sc01682.1.g00020.1.sm.mkhc, Zpz_sc00130.1.g00390.1.am.mkhc, Zpz_sc02018.1.g00090.1.sm.mkhc, Zpz_sc01221.1.g00010.1.sm.mk, Zpz_sc00021.1.g00160.1.am.mk, Zpz_sc03865.1.g00050.1.sm.mk, Zpz_sc02597.1.g00060.1.am.mk, Zpz_sc00444.1.g00220.1.sm.mk, Zpz_sc00084.1.g00640.1.am.mk, Zpz_sc00821.1.g00080.1.am.mkhc, Zpz_sc00258.1.g00360.1.am.mk, Zpz_sc00034.1.g00310.1.sm.mk,
Zpz_sc01025.1.g00230.1.am.mk, Zpz_sc03408.1.g00010.1.sm.mk, Zpz_sc03942.1.g00030.1.am.mkhc, Zpz_sc01375.1.g00010.1.am.mk, Zpz_sc03147.1.g00060.1.sm.mkhc, Zpz_sc00745.1.g00170.1.sm.mk, Zpz_sc00712.1.g00070.1.sm.mkhc, Zpz_sc00786.1.g00010.1.am.mk, Zpz_sc00297.1.g00190.1.sm.mk, Zpz_sc00194.1.g00300.1.am.mk, Zpz_sc00998.1.g00250.1.am.mk, Zpz_sc03577.1.g00050.1.am.mk, Zpz_sc03277.1.g00040.1.sm.mk, Zpz_sc00302.1.g00070.1.sm.mkhc, Zpz_sc01272.1.g00120.1.es.mkhc, Zpz_sc01092.1.g00050.1.am.mkhc, Zpz_sc01403.1.g00080.1.sm.mkhc, Zpz_sc00380.1.g00170.1.am.mk, Zpz_sc00633.1.g00250.1.sm.mk, Zpz_sc00070.1.g00280.1.am.mk, Zpz_sc02933.1.g00010.1.am.mk, Zpz_sc00695.1.g00060.1.am.mk, Zpz_sc01635.1.g00010.1.am.mk, Zpz_sc00425.1.g00110.1.am.mk, Zpz_sc00660.1.g00220.1.am.mk,
Zpz_sc00034.1.g00390.1.am.mk, Zpz_sc02927.1.g00070.1.am.mkhc, Zpz_sc01559.1.g00140.1.am.mk, Zpz_sc06071.1.g00010.1.am.mk, Zpz_sc03522.1.g00030.1.sm.mk, Zpz_sc00020.1.g00290.1.am.mk, Zpz_sc00033.1.g00200.1.am.mk, Zpz_sc03046.1.g00050.1.sm.mkhc, Zpz_sc04456.1.g00010.1.am.mk, Zpz_sc00517.1.g00080.1.am.mk, Zpz_sc00783.1.g00110.1.am.mk, Zpz_sc00168.1.g00460.1.es.mkhc, Zpz_sc01602.1.g00150.1.es.mkhc, Zpz_sc01696.1.g00130.1.sm.mk, Zpz_sc00309.1.g00350.1.sm.mkhc, Zpz_sc00637.1.g00110.1.sm.mk, Zpz_sc01968.1.g00140.1.sm.mk, Zpz_sc02725.1.g00090.1.am.mk, Zpz_sc00275.1.g00520.1.sm.mk, Zpz_sc00029.1.g00190.1.sm.mk, Zpz_sc03487.1.g00020.1.am.mk, Zpz_sc01172.1.g00150.1.am.mk, Zpz_sc01617.1.g00040.1.am.mk, Zpz_sc01280.1.g00020.1.am.mk, Zpz_sc03893.1.g00040.1.sm.mkhc,
Zpz_sc00190.1.g00060.1.am.mkhc, Zpz_sc00001.1.g02380.1.am.mk, Zpz_sc03597.1.g00010.1.am.mk, Zpz_sc02451.1.g00100.1.sm.mkhc, Zpz_sc01465.1.g00120.1.sm.mkhc, Zpz_sc00088.1.g00320.1.am.mk, Zpz_sc00382.1.g00170.1.sm.mkhc, Zpz_sc00052.1.g00110.1.am.mk, Zpz_sc00659.1.g00320.1.es.mkhc, Zpz_sc00822.1.g00110.1.am.mkhc, Zpz_sc01370.1.g00100.1.sm.mk, Zpz_sc01738.1.g00040.1.sm.mkhc, Zpz_sc00262.1.g00070.1.am.mkhc, Zpz_sc01551.1.g00170.1.am.mk, Zpz_sc01232.1.g00100.1.am.mk, Zpz_sc02857.1.g00020.1.sm.mkhc, Zpz_sc00338.1.g00070.1.sm.mkhc, Zpz_sc00189.1.g00200.1.am.mk, Zpz_sc01383.1.g00130.1.am.mk, Zpz_sc02508.1.g00040.1.sm.mk, Zpz_sc03143.1.g00060.1.sm.mk, Zpz_sc02241.1.g00020.1.am.mk, Zpz_sc00393.1.g00260.1.am.mk, Zpz_sc00065.1.g00110.1.sm.mk, Zpz_sc01352.1.g00190.1.am.mk,
Zpz_sc00479.1.g00030.1.am.mk, Zpz_sc00300.1.g00280.1.am.mk, Zpz_sc00829.1.g00070.1.am.mk, Zpz_sc00928.1.g00210.1.am.mk, Zpz_sc00804.1.g00110.1.sm.mk, Zpz_sc00168.1.g00280.1.sm.mk, Zpz_sc03411.1.g00020.1.sm.mk, Zpz_sc01944.1.g00070.1.sm.mk, Zpz_sc00764.1.g00150.1.am.mkhc, Zpz_sc03048.1.g00030.1.am.mk, Zpz_sc01070.1.g00070.1.am.mkhc, Zpz_sc00856.1.g00150.1.sm.mkhc, Zpz_sc00588.1.g00160.1.sm.mkhc, Zpz_sc04088.1.g00040.1.sm.mk, Zpz_sc02349.1.g00040.1.sm.mkhc, Zpz_sc00699.1.g00140.1.am.mk, Zpz_sc01374.1.g00020.1.am.mk, Zpz_sc04585.1.g00030.1.am.mk, Zpz_sc00008.1.g01000.1.am.mk, Zpz_sc01129.1.g00060.1.sm.mk, Zpz_sc01394.1.g00100.1.am.mk, Zpz_sc03728.1.g00030.1.sm.mkhc, Zpz_sc01409.1.g00080.1.am.mk, Zpz_sc00545.1.g00050.1.sm.mkhc, Zpz_sc00008.1.g01280.1.sm.mk,
Zpz_sc00281.1.g00060.1.am.mk, Zpz_sc02713.1.g00030.1.sm.mkhc, Zpz_sc00225.1.g00030.1.am.mk, Zpz_sc00317.1.g00010.1.sm.mkhc, Zpz_sc00045.1.g00170.1.am.mkhc, Zpz_sc00027.1.g01030.1.sm.mk, Zpz_sc02359.1.g00020.1.sm.mkhc, Zpz_sc00356.1.g00360.1.am.mk, Zpz_sc00124.1.g00620.1.am.mkhc, Zpz_sc00385.1.g00090.1.am.mkhc, Zpz_sc01192.1.g00130.1.am.mkhc, Zpz_sc01111.1.g00080.1.sm.mk, Zpz_sc00181.1.g00620.1.am.mk, Zpz_sc00381.1.g00380.1.am.mk, Zpz_sc00035.1.g00760.1.sm.mk, Zpz_sc03726.1.g00040.1.am.mk, Zpz_sc00410.1.g00310.1.am.mkhc, Zpz_sc02666.1.g00080.1.sm.mkhc, Zpz_sc00375.1.g00150.1.sm.mkhc, Zpz_sc01555.1.g00110.1.am.mkhc, Zpz_sc00111.1.g00440.1.sm.mkhc, Zpz_sc00461.1.g00130.1.sm.mkhc, Zpz_sc00857.1.g00220.1.sm.mkhc, Zpz_sc03278.1.g00070.1.sm.mkhc, Zpz_sc02658.1.g00060.1.sm.mkhc,
Zpz_sc01695.1.g00050.1.am.mk, Zpz_sc00883.1.g00250.1.sm.mkhc, Zpz_sc01154.1.g00110.1.am.mk, Zpz_sc03617.1.g00050.1.sm.mkhc, Zpz_sc04732.1.g00040.1.am.mk, Zpz_sc04041.1.g00060.1.sm.mkhc, Zpz_sc01369.1.g00040.1.am.mkhc, Zpz_sc00238.1.g00280.1.sm.mkhc, Zpz_sc01880.1.g00110.1.sm.mkhc, Zpz_sc00314.1.g00210.1.am.mk, Zpz_sc01533.1.g00090.1.sm.mkhc, Zpz_sc00368.1.g00250.1.sm.mk, Zpz_sc03508.1.g00010.1.sm.mk, Zpz_sc02871.1.g00040.1.sm.mk, Zpz_sc00294.1.g00280.1.am.mk, Zpz_sc00147.1.g00210.1.sm.mkhc, Zpz_sc00521.1.g00290.1.sm.mk, Zpz_sc01684.1.g00130.1.sm.mkhc, Zpz_sc00457.1.g00050.1.am.mk, Zpz_sc01760.1.g00070.1.am.mk, Zpz_sc02027.1.g00050.1.am.mk, Zpz_sc00034.1.g00380.1.am.mk, Zpz_sc01793.1.g00070.1.sm.mk, Zpz_sc00211.1.g00090.1.am.mk, Zpz_sc01761.1.g00130.1.sm.mkhc,
Zpz_sc00870.1.g00110.1.am.mk, Zpz_sc00079.1.g00150.1.am.mk, Zpz_sc01250.1.g00080.1.sm.mkhc, Zpz_sc01521.1.g00040.1.sm.mk, Zpz_sc00298.1.g00100.1.sm.mk, Zpz_sc06624.1.g00010.1.am.mk, Zpz_sc00763.1.g00200.1.sm.mk, Zpz_sc01479.1.g00110.1.sm.mk, Zpz_sc00588.1.g00250.1.am.mk, Zpz_sc01019.1.g00010.1.am.mk, Zpz_sc05511.1.g00020.1.sm.mk, Zpz_sc00029.1.g01060.1.es.mkhc, Zpz_sc00469.1.g00160.1.am.mk, Zpz_sc01316.1.g00020.1.am.mk, Zpz_sc02770.1.g00010.1.am.mk, Zpz_sc03538.1.g00010.1.sm.mkhc, Zpz_sc00362.1.g00210.1.sm.mkhc, Zpz_sc02585.1.g00050.1.am.mk, Zpz_sc00265.1.g00210.1.sm.mkhc, Zpz_sc03100.1.g00020.1.am.mk, Zpz_sc01166.1.g00020.1.sm.mk, Zpz_sc06320.1.g00020.1.am.mk, Zpz_sc01821.1.g00080.1.sm.mk, Zpz_sc00180.1.g00040.1.am.mk, Zpz_sc00531.1.g00070.1.am.mk,
Zpz_sc01425.1.g00120.1.am.mk, Zpz_sc00610.1.g00050.1.am.mk, Zpz_sc00022.1.g00640.1.sm.mk, Zpz_sc08993.1.g00010.1.sm.mk, Zpz_sc00203.1.g00060.1.am.mk, Zpz_sc05122.1.g00010.1.am.mk, Zpz_sc00238.1.g00260.1.am.mk, Zpz_sc01244.1.g00040.1.sm.mk, Zpz_sc01341.1.g00040.1.am.mk, Zpz_sc00372.1.g00060.1.sm.mkhc, Zpz_sc02457.1.g00060.1.am.mkhc, Zpz_sc00086.1.g00460.1.am.mk, Zpz_sc03115.1.g00030.1.am.mk, Zpz_sc00258.1.g00450.1.sm.mkhc, Zpz_sc00036.1.g00750.1.sm.mkhc, Zpz_sc00714.1.g00250.1.sm.mkhc, Zpz_sc00896.1.g00150.1.sm.mkhc, Zpz_sc01421.1.g00010.1.am.mk, Zpz_sc05115.1.g00010.1.sm.mk, Zpz_sc00986.1.g00220.1.am.mk, Zpz_sc02153.1.g00050.1.am.mk, Zpz_sc04778.1.g00020.1.am.mk, Zpz_sc00246.1.g00260.1.am.mk, Zpz_sc01531.1.g00020.1.sm.mkhc, Zpz_sc01432.1.g00010.1.sm.mk,
Zpz_sc00151.1.g00380.1.am.mk, Zpz_sc02852.1.g00040.1.am.mk, Zpz_sc01042.1.g00170.1.sm.mkhc, Zpz_sc01014.1.g00060.1.am.mk, Zpz_sc08438.1.g00020.1.am.mk, Zpz_sc00459.1.g00190.1.sm.mkhc, Zpz_sc00033.1.g00670.1.am.mkhc, Zpz_sc00357.1.g00270.1.sm.mkhc, Zpz_sc00164.1.g00360.1.am.mk, Zpz_sc00447.1.g00010.1.sm.mk, Zpz_sc00530.1.g00300.1.sm.mk, Zpz_sc01681.1.g00120.1.sm.mkhc, Zpz_sc00315.1.g00300.1.sm.mk, Zpz_sc01882.1.g00020.1.sm.mkhc, Zpz_sc00119.1.g00150.1.am.mk, Zpz_sc00854.1.g00250.1.am.mk, Zpz_sc03945.1.g00020.1.sm.mkhc, Zpz_sc01757.1.g00030.1.am.mk, Zpz_sc01161.1.g00200.1.sm.mkhc, Zpz_sc00192.1.g00050.1.sm.mk, Zpz_sc01770.1.g00060.1.sm.mkhc, Zpz_sc03307.1.g00060.1.sm.mkhc, Zpz_sc01442.1.g00050.1.sm.mkhc, Zpz_sc03049.1.g00070.1.sm.mk, Zpz_sc01085.1.g00190.1.sm.mkhc,
Zpz_sc00918.1.g00040.1.am.mk, Zpz_sc01450.1.g00020.1.am.mk, Zpz_sc00935.1.g00190.1.sm.mkhc, Zpz_sc00881.1.g00080.1.am.mk, Zpz_sc00285.1.g00160.1.sm.mk, Zpz_sc00186.1.g00100.1.am.mkhc, Zpz_sc00737.1.g00060.1.am.mk, Zpz_sc00106.1.g00180.1.am.mk, Zpz_sc01699.1.g00050.1.am.mk, Zpz_sc01859.1.g00070.1.sm.mk, Zpz_sc00177.1.g00220.1.sm.mkhc, Zpz_sc00082.1.g00120.1.am.mk, Zpz_sc00582.1.g00140.1.am.mk, Zpz_sc02364.1.g00020.1.sm.mk, Zpz_sc02174.1.g00130.1.sm.mkhc, Zpz_sc00242.1.g00350.1.sm.mk, Zpz_sc01216.1.g00030.1.sm.mkhc, Zpz_sc00923.1.g00160.1.am.mk, Zpz_sc00148.1.g00090.1.sm.mk, Zpz_sc03338.1.g00020.1.am.mk, Zpz_sc00200.1.g00350.1.sm.mk, Zpz_sc00462.1.g00180.1.am.mk, Zpz_sc01291.1.g00140.1.sm.mkhc, Zpz_sc00033.1.g00640.1.am.mk, Zpz_sc02930.1.g00050.1.sm.mk,
Zpz_sc03275.1.g00020.1.sm.mk, Zpz_sc01733.1.g00050.1.am.mk, Zpz_sc01725.1.g00150.1.am.mk, Zpz_sc00257.1.g00450.1.am.mkhc, Zpz_sc00025.1.g00490.1.sm.mkhc, Zpz_sc02069.1.g00090.1.am.mk, Zpz_sc01346.1.g00150.1.sm.mkhc, Zpz_sc00275.1.g00260.1.sm.mkhc, Zpz_sc00007.1.g00510.1.am.mkhc, Zpz_sc00254.1.g00070.1.am.mk, Zpz_sc00135.1.g00170.1.am.mk, Zpz_sc01627.1.g00170.1.am.mk, Zpz_sc00368.1.g00280.1.am.mk, Zpz_sc00172.1.g00030.1.sm.mkhc, Zpz_sc05798.1.g00010.1.sm.mkhc, Zpz_sc00532.1.g00160.1.sm.mkhc, Zpz_sc06792.1.g00010.1.am.mk, Zpz_sc00019.1.g00170.1.am.mk, Zpz_sc00008.1.g00410.1.am.mk, Zpz_sc05032.1.g00010.1.am.mk, Zpz_sc00184.1.g00040.1.sm.mk, Zpz_sc00939.1.g00180.1.am.mk, Zpz_sc00084.1.g00150.1.sm.mkhc, Zpz_sc03556.1.g00010.1.am.mkhc, Zpz_sc00188.1.g00520.1.sm.mkhc,
Zpz_sc01020.1.g00100.1.sm.mkhc, Zpz_sc00346.1.g00330.1.sm.mkhc, Zpz_sc00057.1.g00030.1.am.mk, Zpz_sc00048.1.g00730.1.am.mkhc, Zpz_sc02228.1.g00030.1.sm.mkhc, Zpz_sc01206.1.g00020.1.am.mk, Zpz_sc01856.1.g00120.1.am.mk, Zpz_sc01020.1.g00070.1.sm.mkhc, Zpz_sc00020.1.g00550.1.sm.mkhc, Zpz_sc00088.1.g00490.1.sm.mkhc, Zpz_sc01269.1.g00070.1.am.mk, Zpz_sc03091.1.g00010.1.sm.mkhc, Zpz_sc00292.1.g00080.1.am.mkhc, Zpz_sc00221.1.g00080.1.sm.mkhc, Zpz_sc02487.1.g00020.1.am.mk, Zpz_sc00966.1.g00280.1.sm.mkhc, Zpz_sc00274.1.g00140.1.sm.mk, Zpz_sc00850.1.g00190.1.sm.mk, Zpz_sc04037.1.g00050.1.sm.mkhc, Zpz_sc00696.1.g00100.1.sm.mk, Zpz_sc01121.1.g00090.1.sm.mk, Zpz_sc02997.1.g00070.1.sm.mkhc, Zpz_sc04486.1.g00020.1.sm.mkhc, Zpz_sc01776.1.g00060.1.sm.mkhc, Zpz_sc01066.1.g00020.1.am.mk,
Zpz_sc02008.1.g00040.1.am.mk, Zpz_sc00328.1.g00180.1.am.mk, Zpz_sc00438.1.g00410.1.am.mkhc, Zpz_sc00151.1.g00430.1.am.mk, Zpz_sc00267.1.g00080.1.sm.mk, Zpz_sc02195.1.g00060.1.am.mk, Zpz_sc01174.1.g00150.1.sm.mkhc, Zpz_sc00481.1.g00160.1.sm.mkhc, Zpz_sc00109.1.g00270.1.sm.mk, Zpz_sc00650.1.g00040.1.sm.mk, Zpz_sc02575.1.g00050.1.am.mk, Zpz_sc01080.1.g00240.1.am.mkhc, Zpz_sc00033.1.g00490.1.am.mk, Zpz_sc04600.1.g00030.1.am.mk, Zpz_sc00115.1.g00300.1.am.mk, Zpz_sc05089.1.g00030.1.sm.mk, Zpz_sc00779.1.g00130.1.am.mk, Zpz_sc00045.1.g00710.1.sm.mkhc, Zpz_sc00168.1.g00180.1.am.mk, Zpz_sc00520.1.g00180.1.am.mk, Zpz_sc04016.1.g00090.1.am.mk, Zpz_sc00114.1.g00220.1.am.mk, Zpz_sc00160.1.g00250.1.sm.mkhc, Zpz_sc00388.1.g00050.1.am.mk, Zpz_sc00655.1.g00260.1.am.mk,
Zpz_sc00275.1.g00360.1.sm.mkhc, Zpz_sc00495.1.g00450.1.sm.mkhc, Zpz_sc00360.1.g00090.1.am.mkhc, Zpz_sc00240.1.g00030.1.am.mk, Zpz_sc06748.1.g00010.1.am.mk, Zpz_sc00321.1.g00010.1.sm.mkhc, Zpz_sc02190.1.g00120.1.sm.mkhc, Zpz_sc02845.1.g00010.1.am.mk, Zpz_sc03112.1.g00060.1.sm.mkhc, Zpz_sc00096.1.g00200.1.sm.mkhc, Zpz_sc02953.1.g00010.1.am.mk, Zpz_sc00294.1.g00130.1.sm.mk, Zpz_sc00066.1.g00110.1.sm.mk, Zpz_sc02285.1.g00110.1.sm.mkhc, Zpz_sc02098.1.g00050.1.am.mkhc, Zpz_sc00221.1.g00200.1.am.mk, Zpz_sc00586.1.g00010.1.sm.mk, Zpz_sc01128.1.g00030.1.sm.mkhc, Zpz_sc00225.1.g00220.1.am.mk, Zpz_sc01057.1.g00140.1.sm.mkhc, Zpz_sc00115.1.g00240.1.sm.mkhc, Zpz_sc03154.1.g00020.1.am.mk, Zpz_sc00012.1.g00090.1.sm.mk, Zpz_sc03118.1.g00090.1.sm.mk, Zpz_sc01615.1.g00030.1.sm.mk,
Zpz_sc00778.1.g00110.1.sm.mk, Zpz_sc00677.1.g00010.1.sm.mk, Zpz_sc00015.1.g00580.1.am.mkhc, Zpz_sc00485.1.g00290.1.sm.mk, Zpz_sc00007.1.g01600.1.sm.mk, Zpz_sc01352.1.g00210.1.am.mk, Zpz_sc00103.1.g00160.1.sm.mkhc, Zpz_sc02368.1.g00100.1.am.mk, Zpz_sc02280.1.g00010.1.am.mk, Zpz_sc00453.1.g00020.1.sm.mk, Zpz_sc02734.1.g00080.1.am.mk, Zpz_sc00095.1.g00120.1.am.mk, Zpz_sc04384.1.g00010.1.am.mk, Zpz_sc02247.1.g00070.1.am.mk, Zpz_sc01790.1.g00010.1.sm.mkhc, Zpz_sc01067.1.g00210.1.am.mk, Zpz_sc02412.1.g00010.1.am.mk, Zpz_sc00856.1.g00100.1.sm.mk, Zpz_sc00119.1.g00470.1.sm.mk, Zpz_sc00863.1.g00130.1.sm.mk, Zpz_sc00708.1.g00120.1.am.mk, Zpz_sc00246.1.g00390.1.sm.mkhc, Zpz_sc00712.1.g00220.1.sm.mkhc, Zpz_sc00279.1.g00060.1.sm.mk, Zpz_sc00005.1.g00570.1.am.mk,
Zpz_sc00845.1.g00090.1.sm.mk, Zpz_sc02454.1.g00010.1.am.mk, Zpz_sc04530.1.g00020.1.sm.mkhc, Zpz_sc00261.1.g00260.1.sm.mkhc, Zpz_sc00322.1.g00280.1.am.mkhc, Zpz_sc00665.1.g00230.1.am.mk, Zpz_sc00240.1.g00010.1.am.mk, Zpz_sc01033.1.g00090.1.sm.mkhc, Zpz_sc00137.1.g00380.1.sm.mk, Zpz_sc01022.1.g00170.1.sm.mkhc, Zpz_sc02109.1.g00050.1.sm.mk, Zpz_sc01516.1.g00150.1.sm.mk, Zpz_sc02206.1.g00030.1.am.mk, Zpz_sc00004.1.g01250.1.am.mk, Zpz_sc00014.1.g00570.1.am.mk, Zpz_sc00499.1.g00260.1.am.mk, Zpz_sc00057.1.g00190.1.sm.mk, Zpz_sc05967.1.g00020.1.am.mk, Zpz_sc00909.1.g00070.1.am.mk, Zpz_sc03360.1.g00080.1.am.mk, Zpz_sc00505.1.g00170.1.am.mk, Zpz_sc00016.1.g01260.1.sm.mkhc, Zpz_sc01292.1.g00020.1.sm.mkhc, Zpz_sc00134.1.g00520.1.sm.mkhc, Zpz_sc04892.1.g00010.1.am.mk,
Zpz_sc01771.1.g00050.1.sm.mkhc, Zpz_sc05621.1.g00010.1.am.mk, Zpz_sc00347.1.g00210.1.am.mk, Zpz_sc00135.1.g00140.1.sm.mkhc, Zpz_sc01844.1.g00040.1.am.mkhc, Zpz_sc00092.1.g00040.1.sm.mk, Zpz_sc01966.1.g00080.1.sm.mkhc, Zpz_sc00144.1.g00240.1.am.mk, Zpz_sc01466.1.g00150.1.am.mkhc, Zpz_sc00592.1.g00300.1.sm.mk, Zpz_sc00250.1.g00050.1.am.mk, Zpz_sc00772.1.g00010.1.am.mk, Zpz_sc00233.1.g00050.1.am.mk, Zpz_sc00497.1.g00190.1.am.mk, Zpz_sc01483.1.g00090.1.am.mk, Zpz_sc00036.1.g00230.1.am.mk, Zpz_sc02224.1.g00050.1.sm.mkhc, Zpz_sc00242.1.g00380.1.sm.mkhc, Zpz_sc00026.1.g01220.1.sm.mk, Zpz_sc00586.1.g00180.1.sm.mkhc, Zpz_sc00077.1.g00650.1.sm.mkhc, Zpz_sc00638.1.g00060.1.am.mk, Zpz_sc00774.1.g00050.1.am.mkhc, Zpz_sc00644.1.g00140.1.sm.mk, Zpz_sc03894.1.g00030.1.am.mk,
Zpz_sc00039.1.g00320.1.am.mk, Zpz_sc01913.1.g00130.1.am.mk, Zpz_sc03137.1.g00080.1.am.mk, Zpz_sc00811.1.g00220.1.sm.mkhc, Zpz_sc00072.1.g00200.1.am.mk, Zpz_sc00289.1.g00230.1.sm.mkhc, Zpz_sc00277.1.g00360.1.am.mk, Zpz_sc00019.1.g00530.1.am.mkhc, Zpz_sc01313.1.g00090.1.am.mk, Zpz_sc03708.1.g00020.1.am.mk, Zpz_sc00745.1.g00270.1.am.mk, Zpz_sc09179.1.g00010.1.am.mk, Zpz_sc01028.1.g00100.1.sm.mkhc, Zpz_sc00315.1.g00380.1.sm.mkhc, Zpz_sc01694.1.g00090.1.am.mk, Zpz_sc00107.1.g00550.1.sm.mkhc, Zpz_sc00224.1.g00020.1.am.mk, Zpz_sc00560.1.g00070.1.am.mk, Zpz_sc00143.1.g00420.1.am.mk, Zpz_sc00774.1.g00270.1.am.mk, Zpz_sc00062.1.g00290.1.am.mk, Zpz_sc01373.1.g00020.1.sm.mkhc, Zpz_sc00010.1.g00330.1.am.mk, Zpz_sc02780.1.g00010.1.sm.mk, Zpz_sc00160.1.g00260.1.am.mk,
Zpz_sc00930.1.g00100.1.sm.mkhc, Zpz_sc00360.1.g00140.1.sm.mk, Zpz_sc01397.1.g00030.1.am.mk, Zpz_sc01019.1.g00290.1.sm.mk, Zpz_sc00799.1.g00070.1.sm.mk, Zpz_sc00495.1.g00400.1.sm.mkhc, Zpz_sc00003.1.g01360.1.sm.mkhc, Zpz_sc00115.1.g00090.1.sm.mkhc, Zpz_sc00286.1.g00330.1.am.mkhc, Zpz_sc01660.1.g00150.1.am.mk, Zpz_sc00356.1.g00450.1.sm.mkhc, Zpz_sc00646.1.g00180.1.sm.mkhc, Zpz_sc01312.1.g00140.1.sm.mkhc, Zpz_sc00041.1.g00410.1.am.mk, Zpz_sc04047.1.g00020.1.am.mk, Zpz_sc02300.1.g00080.1.sm.mkhc, Zpz_sc05048.1.g00020.1.am.mk, Zpz_sc00554.1.g00340.1.am.mk, Zpz_sc01057.1.g00080.1.sm.mk, Zpz_sc00165.1.g00130.1.sm.mk, Zpz_sc05096.1.g00030.1.sm.mk, Zpz_sc01205.1.g00160.1.am.mkhc, Zpz_sc00001.1.g00780.1.sm.mk, Zpz_sc03528.1.g00040.1.sm.mkhc, Zpz_sc03289.1.g00020.1.am.mk,
Zpz_sc00045.1.g00130.1.am.mk, Zpz_sc02137.1.g00040.1.sm.mkhc, Zpz_sc00781.1.g00070.1.am.mk, Zpz_sc01581.1.g00050.1.am.mk, Zpz_sc01745.1.g00120.1.sm.mkhc, Zpz_sc00196.1.g00520.1.am.mk, Zpz_sc02359.1.g00030.1.sm.mk, Zpz_sc00699.1.g00190.1.sm.mkhc, Zpz_sc00365.1.g00400.1.am.mk, Zpz_sc00210.1.g00520.1.am.mk, Zpz_sc00266.1.g00070.1.am.mk, Zpz_sc00156.1.g00010.1.sm.mk, Zpz_sc01761.1.g00030.1.sm.mk, Zpz_sc00424.1.g00030.1.es.mkhc, Zpz_sc00001.1.g01380.1.sm.mk, Zpz_sc01977.1.g00010.1.am.mk, Zpz_sc04678.1.g00010.1.sm.mk, Zpz_sc02504.1.g00010.1.am.mkhc, Zpz_sc02275.1.g00100.1.am.mk, Zpz_sc03995.1.g00040.1.sm.mk, Zpz_sc00405.1.g00170.1.am.mk, Zpz_sc00709.1.g00260.1.sm.mk, Zpz_sc00007.1.g00470.1.sm.mk, Zpz_sc00004.1.g01660.1.sm.mk, Zpz_sc02498.1.g00040.1.sm.mk,
Zpz_sc01789.1.g00040.1.sm.mk, Zpz_sc02268.1.g00080.1.sm.mkhc, Zpz_sc03852.1.g00050.1.am.mk, Zpz_sc01795.1.g00120.1.sm.mk, Zpz_sc01802.1.g00050.1.am.mk, Zpz_sc00311.1.g00150.1.am.mkhc, Zpz_sc00453.1.g00120.1.sm.mkhc, Zpz_sc00150.1.g00070.1.am.mkhc, Zpz_sc01172.1.g00130.1.sm.mk, Zpz_sc00026.1.g00020.1.am.mkhc, Zpz_sc01235.1.g00040.1.sm.mkhc, Zpz_sc03466.1.g00010.1.sm.mk, Zpz_sc01154.1.g00140.1.am.mk, Zpz_sc02013.1.g00060.1.am.mk, Zpz_sc01770.1.g00040.1.sm.mk, Zpz_sc00046.1.g00860.1.sm.mkhc, Zpz_sc04192.1.g00020.1.am.mk, Zpz_sc00172.1.g00190.1.am.mk, Zpz_sc02168.1.g00110.1.sm.mkhc, Zpz_sc00957.1.g00070.1.sm.mk, Zpz_sc02770.1.g00080.1.am.mk, Zpz_sc00014.1.g00220.1.am.mk, Zpz_sc00553.1.g00360.1.sm.mk, Zpz_sc03064.1.g00010.1.am.mk, Zpz_sc00117.1.g00380.1.am.mk,
Zpz_sc01315.1.g00060.1.sm.mk, Zpz_sc02804.1.g00110.1.es.mkhc, Zpz_sc00050.1.g00350.1.sm.mk, Zpz_sc00169.1.g00240.1.am.mk, Zpz_sc00034.1.g00830.1.am.mkhc, Zpz_sc00468.1.g00110.1.sm.mkhc, Zpz_sc00028.1.g00120.1.am.mk, Zpz_sc01056.1.g00200.1.am.mkhc, Zpz_sc01315.1.g00020.1.sm.mkhc, Zpz_sc02013.1.g00190.1.sm.mkhc, Zpz_sc01222.1.g00040.1.sm.mkhc, Zpz_sc00027.1.g01110.1.sm.mkhc, Zpz_sc01101.1.g00190.1.sm.mk, Zpz_sc00340.1.g00060.1.am.mk, Zpz_sc01126.1.g00030.1.sm.mk, Zpz_sc00859.1.g00070.1.sm.mk, Zpz_sc00008.1.g00890.1.am.mk, Zpz_sc00950.1.g00010.1.am.mk, Zpz_sc00930.1.g00050.1.sm.mkhc, Zpz_sc00288.1.g00230.1.am.mk, Zpz_sc00032.1.g00740.1.am.mk, Zpz_sc01460.1.g00040.1.sm.mk, Zpz_sc00923.1.g00210.1.sm.mkhc, Zpz_sc01552.1.g00120.1.sm.mk, Zpz_sc02894.1.g00020.1.am.mk,
Zpz_sc00440.1.g00080.1.am.mk, Zpz_sc01523.1.g00040.1.am.mk, Zpz_sc01700.1.g00110.1.sm.mk, Zpz_sc00068.1.g00510.1.am.mk, Zpz_sc00148.1.g00390.1.sm.mkhc, Zpz_sc00074.1.g00160.1.am.mk, Zpz_sc00593.1.g00170.1.am.mk, Zpz_sc00827.1.g00050.1.am.mk, Zpz_sc02664.1.g00040.1.am.mkhc, Zpz_sc00020.1.g01080.1.sm.mkhc, Zpz_sc00579.1.g00130.1.sm.mkhc, Zpz_sc00286.1.g00220.1.sm.mk, Zpz_sc02210.1.g00090.1.sm.mkhc, Zpz_sc00294.1.g00340.1.am.mk, Zpz_sc00119.1.g00140.1.am.mk, Zpz_sc02524.1.g00090.1.sm.mkhc, Zpz_sc02200.1.g00040.1.am.mk, Zpz_sc02895.1.g00080.1.am.mk, Zpz_sc00114.1.g00170.1.sm.mkhc, Zpz_sc05281.1.g00020.1.am.mk, Zpz_sc02084.1.g00060.1.am.mkhc, Zpz_sc00368.1.g00260.1.sm.mkhc, Zpz_sc00590.1.g00110.1.sm.mkhc, Zpz_sc00776.1.g00010.1.sm.mk, Zpz_sc00007.1.g00760.1.sm.mkhc,
Zpz_sc01128.1.g00260.1.sm.mk, Zpz_sc01263.1.g00120.1.am.mk, Zpz_sc00951.1.g00240.1.sm.mk, Zpz_sc01437.1.g00130.1.sm.mkhc, Zpz_sc00040.1.g00220.1.sm.mkhc, Zpz_sc04403.1.g00030.1.am.mk, Zpz_sc00146.1.g00590.1.sm.mkhc, Zpz_sc00614.1.g00220.1.sm.mk, Zpz_sc00075.1.g00030.1.am.mk, Zpz_sc04516.1.g00050.1.am.mk, Zpz_sc03803.1.g00020.1.am.mk, Zpz_sc00663.1.g00300.1.sm.mk, Zpz_sc00056.1.g00170.1.sm.mk, Zpz_sc01470.1.g00080.1.sm.mkhc, Zpz_sc00556.1.g00080.1.sm.mkhc, Zpz_sc04657.1.g00030.1.am.mk, Zpz_sc02483.1.g00020.1.am.mk, Zpz_sc01612.1.g00080.1.am.mk, Zpz_sc00001.1.g01530.1.am.mk, Zpz_sc01253.1.g00220.1.sm.mk, Zpz_sc00046.1.g00930.1.sm.mkhc, Zpz_sc00088.1.g00120.1.am.mkhc, Zpz_sc00883.1.g00050.1.am.mk, Zpz_sc01271.1.g00190.1.am.mk, Zpz_sc00151.1.g00190.1.am.mk,
Zpz_sc03640.1.g00020.1.am.mk, Zpz_sc01901.1.g00140.1.am.mkhc, Zpz_sc00491.1.g00040.1.sm.mkhc, Zpz_sc00050.1.g00680.1.sm.mkhc, Zpz_sc00464.1.g00100.1.sm.mk, Zpz_sc00130.1.g00370.1.sm.mk, Zpz_sc00923.1.g00250.1.am.mk, Zpz_sc01872.1.g00080.1.sm.mk, Zpz_sc01034.1.g00170.1.am.mk, Zpz_sc03994.1.g00030.1.sm.mkhc, Zpz_sc00070.1.g00020.1.am.mk, Zpz_sc00221.1.g00030.1.sm.mk, Zpz_sc06347.1.g00020.1.am.mk, Zpz_sc03644.1.g00020.1.sm.mk, Zpz_sc00466.1.g00120.1.sm.mk, Zpz_sc00004.1.g01110.1.sm.mk, Zpz_sc00022.1.g00990.1.sm.mkhc, Zpz_sc03064.1.g00060.1.am.mk, Zpz_sc00298.1.g00410.1.am.mk, Zpz_sc02475.1.g00100.1.sm.mk, Zpz_sc00912.1.g00080.1.am.mkhc, Zpz_sc01055.1.g00220.1.sm.mk, Zpz_sc05448.1.g00030.1.am.mk, Zpz_sc00624.1.g00060.1.sm.mk, Zpz_sc00183.1.g00070.1.am.mk,
Zpz_sc09720.1.g00010.1.am.mk, Zpz_sc01736.1.g00050.1.am.mk, Zpz_sc03655.1.g00010.1.sm.mkhc, Zpz_sc00628.1.g00390.1.am.mk, Zpz_sc00223.1.g00110.1.sm.mkhc, Zpz_sc00500.1.g00040.1.sm.mk, Zpz_sc01429.1.g00040.1.am.mk, Zpz_sc02144.1.g00090.1.am.mk, Zpz_sc00593.1.g00110.1.am.mk, Zpz_sc01947.1.g00100.1.am.mk, Zpz_sc05404.1.g00020.1.sm.mkhc, Zpz_sc00279.1.g00050.1.sm.mkhc, Zpz_sc00234.1.g00140.1.sm.mkhc, Zpz_sc00058.1.g00220.1.am.mk, Zpz_sc00350.1.g00120.1.sm.mk, Zpz_sc02560.1.g00070.1.sm.mk, Zpz_sc02684.1.g00020.1.am.mk, Zpz_sc00804.1.g00060.1.am.mk, Zpz_sc00166.1.g00010.1.sm.mk, Zpz_sc00475.1.g00140.1.am.mk, Zpz_sc00039.1.g00840.1.sm.mk, Zpz_sc00064.1.g00400.1.am.mkhc, Zpz_sc00106.1.g00160.1.am.mk, Zpz_sc01169.1.g00080.1.am.mkhc, Zpz_sc00833.1.g00020.1.am.mk
